# Monobactam biosynthesis - Corynebacterium variabile
KEGG pathway cva00261
Organism: Corynebacterium variabile (Prokaryotes > Bacteria > Actinomycetota > Corynebacterium)
Derived from the reference map by orthology, which does not show that the pathway is active here.
Class: Metabolism > Biosynthesis of other secondary metabolites

Monobactams are beta-lactam antibiotics containing a monocyclic beta-lactam nucleus, which is structurally different from penicillin and cephalosporin core structures with another fused ring. This diagram shows biosynthesis of nocardicin A, a naturally occurring monobactam, via the pentapeptide formed by condensation of L-4-hydroxyphenylglycine (L-pHPG), L-arginine and L-serine. Other naturally occurring monobactams are also shown but the biosynthetic pathway is not yet fully characterized. Sulfazecin and other 3-aminomonobactamic acid derivatives are derived from serine or threonine, and tabtoxinine-beta-lactam is a phytotoxin. Aztreonam, a synthetic monobactam originally isolated as SQ 26,180 from Chromobacterium violaceum, is the first clinically used monobactam.

Reactions:
* L-4-Hydroxyphenylglycine + L-Arginine + L-Serine => Nocardicin G. 5 ATP + 3 L-4-Hydroxyphenylglycine + L-Arginine + L-Serine + H2O <=> 5 AMP + 5 Diphosphate + Nocardicin G + L-4-Hydroxyphenylglycyl-L-arginine (R10880). Catalysed by MbtH protein: CVAR_2847.
* L-Aspartate => 4-Phospho-L-aspartate. ATP + L-Aspartate <=> ADP + 4-Phospho-L-aspartate (R00480, EC 2.7.2.4). Catalysed by aspartate kinase: lysC (CVAR_2500).
* Sulfate => Adenylyl sulfate. ATP + Sulfate <=> Diphosphate + Adenylyl sulfate (R00529, EC 2.7.7.4). Catalysed by sulfate adenylyltransferase subunit 1: cysN (CVAR_0452); sulfate adenylyltransferase subunit 2: cysD (CVAR_0451).
* Pyruvate + L-Aspartate 4-semialdehyde => (2S,4S)-4-Hydroxy-2,3,4,5-tetrahydrodipicolinate. L-Aspartate 4-semialdehyde + Pyruvate <=> (2S,4S)-4-Hydroxy-2,3,4,5-tetrahydrodipicolinate + H2O (R10147, EC 4.3.3.7). Catalysed by 4-hydroxy-tetrahydrodipicolinate synthase: dapA (CVAR_1630).
* (2S,4S)-4-Hydroxy-2,3,4,5-tetrahydrodipicolinate => 2,3,4,5-Tetrahydrodipicolinate. 2,3,4,5-Tetrahydrodipicolinate + NAD+ + H2O <=> (2S,4S)-4-Hydroxy-2,3,4,5-tetrahydrodipicolinate + NADH + H+ (R04198, EC 1.17.1.8). Catalysed by 4-hydroxy-tetrahydrodipicolinate reductase: dapB (CVAR_1632).
* (2S,4S)-4-Hydroxy-2,3,4,5-tetrahydrodipicolinate => 2,3,4,5-Tetrahydrodipicolinate. 2,3,4,5-Tetrahydrodipicolinate + NADP+ + H2O <=> (2S,4S)-4-Hydroxy-2,3,4,5-tetrahydrodipicolinate + NADPH + H+ (R04199, EC 1.17.1.8). Catalysed by 4-hydroxy-tetrahydrodipicolinate reductase: dapB.

Other genes on the map:
* asd (CVAR_2499): Aspartate-semialdehyde dehydrogenase [K00133; EC 1.2.1.11]
